MapMan bin: Cell wall organisation > hemicellulose
Species: Panicum hallii
Database: MapMan bin assignment (PLAZA 5.0)
Identifier: 21.2
Parent bin: Cell wall organisation
Child terms with annotated genes: Cell wall organisation > hemicellulose > xyloglucan (46); Cell wall organisation > hemicellulose > xylan (63); Cell wall organisation > hemicellulose > heteromannan (30); Cell wall organisation > hemicellulose > mixed-linked glucan (7); Cell wall organisation > hemicellulose > arabinogalactan (18)

Cell wall organisation > hemicellulose > xyloglucan (46):
- Pahal.4G249400
- Pahal.2G248900
- Pahal.1G252900
- Pahal.2G013100
- Pahal.1G108100
- Pahal.9G070800
- Pahal.2G289900
- Pahal.4G283200
- Pahal.2G018600
- Pahal.1G409100
- Pahal.2G372300
- Pahal.9G401700
- Pahal.1G409200
- Pahal.6G096600
- Pahal.1G409000
- Pahal.5G072100
- Pahal.1G408900
- Pahal.7G261600
- Pahal.9G637600
- Pahal.9G254000
- Pahal.3G218900
- Pahal.9G492201
- Pahal.5G145500
- Pahal.3G027400
- Pahal.9G497500
- Pahal.4G283100
- Pahal.1G108000
- Pahal.4G249300
- Pahal.9G492400
- Pahal.9G492300
- Pahal.7G169800
- Pahal.2G013000
- Pahal.7G169700
- Pahal.1G408700
- Pahal.2G248800
- Pahal.4G269800
- Pahal.6G091000
- Pahal.4G249600
- Pahal.9G397200
- Pahal.3G027301
- Pahal.4G249500
- Pahal.7G261400
- Pahal.9G339900
- Pahal.2G430000
- Pahal.9G607300
- Pahal.5G460300

Cell wall organisation > hemicellulose > xylan (63):
- Pahal.1G228300
- Pahal.1G247000
- Pahal.1G259200
- Pahal.1G266800
- Pahal.1G385100
- Pahal.2G118500
- Pahal.2G469500
- Pahal.2G499400
- Pahal.2G500100
- Pahal.3G002500
- Pahal.3G002600
- Pahal.3G002700
- Pahal.3G057000
- Pahal.3G101600
- Pahal.3G165400
- Pahal.3G184000
- Pahal.3G192100
- Pahal.3G192200
- Pahal.3G252200
- Pahal.3G272700
- Pahal.3G301800
- Pahal.3G316700
- Pahal.3G318600
- Pahal.4G035700
- Pahal.4G174900
- Pahal.4G175300
- Pahal.4G273700
- Pahal.5G034000
- Pahal.5G034100
- Pahal.5G034300
- Pahal.5G069600
- Pahal.5G085400
- Pahal.5G104100
- Pahal.5G209000
- Pahal.5G413900
- Pahal.5G451300
- Pahal.5G463900
- Pahal.5G464000
- Pahal.5G481000
- Pahal.7G005700
- Pahal.7G011900
- Pahal.7G131500
- Pahal.7G231000
- Pahal.7G317000
- Pahal.8G002000
- Pahal.8G003200
- Pahal.8G003300
- Pahal.9G034200
- Pahal.9G034300
- Pahal.9G034400
- Pahal.9G034500
- Pahal.9G135600
- Pahal.9G138000
- Pahal.9G307700
- Pahal.9G458100
- Pahal.9G487800
- Pahal.9G496100
- Pahal.9G502500
- Pahal.9G502700
- Pahal.9G504800
- Pahal.9G578900
- Pahal.9G638000
- Pahal.J020100

Cell wall organisation > hemicellulose > heteromannan (30):
Pahal.1G069500 Pahal.1G376400 Pahal.1G381300 Pahal.1G410400 Pahal.2G140600 Pahal.2G319500 Pahal.2G457000 Pahal.3G009400 Pahal.3G078100 Pahal.3G335600 Pahal.3G458100 Pahal.4G077700 Pahal.4G132600 Pahal.4G158000 Pahal.4G238100 Pahal.4G265500 Pahal.4G352000 Pahal.5G161500 Pahal.5G217300 Pahal.6G042100 Pahal.6G153400 Pahal.6G213000 Pahal.8G010400 Pahal.8G202000 Pahal.8G202100
Pahal.8G202500 Pahal.9G024300 Pahal.9G256600 Pahal.9G367800 Pahal.9G589300

Cell wall organisation > hemicellulose > mixed-linked glucan (7):
- Pahal.2G405400
- Pahal.1G343900
- Pahal.2G405500
- Pahal.2G405300
- Pahal.2G405200
- Pahal.6G042100
- Pahal.7G149800

Cell wall organisation > hemicellulose > arabinogalactan (18):
- Pahal.1G046900
- Pahal.1G274600
- Pahal.2G286600
- Pahal.3G028300
- Pahal.3G146600
- Pahal.3G220300
- Pahal.3G271500
- Pahal.3G515000
- Pahal.4G044200
- Pahal.4G320400
- Pahal.5G069900
- Pahal.5G070900
- Pahal.5G082600
- Pahal.6G014800
- Pahal.7G212500
- Pahal.8G039700
- Pahal.9G178700
- Pahal.9G564700
